# O-Antigen nucleotide sugar biosynthesis - Oceanimonas pelagia
KEGG pathway ope00541
Organism: Oceanimonas pelagia (Prokaryotes > Bacteria > other Gammaproteobacteria > Oceanimonas)
Derived from the reference map by orthology, which does not show that the pathway is active here.
Class: Metabolism > Glycan biosynthesis and metabolism

[ADP-LDmanHep biosynthesis, sedoheptulose-7P => ADP-LDmanHep (module M00064, complete in this genome)]
(1) Sedoheptulose 7-phosphate <=> D-glycero-beta-D-manno-Heptose 7-phosphate (R05645, EC 5.3.1.28). Catalysed by D-sedoheptulose 7-phosphate isomerase: lpcA (PU634_11235).
(2) D-glycero-beta-D-manno-Heptose 7-phosphate => D-glycero-beta-D-manno-Heptose 1,7-bisphosphate. ATP + D-glycero-beta-D-manno-Heptose 7-phosphate <=> ADP + D-glycero-beta-D-manno-Heptose 1,7-bisphosphate (R05646, EC 2.7.1.167). Catalysed by D-beta-D-heptose 7-phosphate kinase / D-beta-D-heptose 1-phosphate adenosyltransferase: hldE (PU634_01300).
(3) D-glycero-beta-D-manno-Heptose 1,7-bisphosphate => D-glycero-beta-D-manno-Heptose 1-phosphate. D-glycero-beta-D-manno-Heptose 1,7-bisphosphate + H2O <=> D-glycero-beta-D-manno-Heptose 1-phosphate + Orthophosphate (R05647, EC 3.1.3.82). Catalysed by D-glycero-D-manno-heptose 1,7-bisphosphate phosphatase: gmhB (PU634_14055).
(4) D-glycero-beta-D-manno-Heptose 1-phosphate => ADP-D-glycero-beta-D-manno-heptose. ATP + D-glycero-beta-D-manno-Heptose 1-phosphate <=> Diphosphate + ADP-D-glycero-beta-D-manno-heptose (R05644, EC 2.7.7.70). Catalysed by D-beta-D-heptose 7-phosphate kinase / D-beta-D-heptose 1-phosphate adenosyltransferase: hldE.
(5) ADP-D-glycero-beta-D-manno-heptose <=> ADP-L-glycero-beta-D-manno-heptose (R05176, EC 5.1.3.20). Catalysed by ADP-L-glycero-D-manno-heptose 6-epimerase: rfaD (PU634_14820).

[CMP-KDO biosynthesis, ribulose-5P => CMP-KDO (module M00063, complete in this genome)]
(1) D-Ribulose 5-phosphate <=> D-Arabinose 5-phosphate. D-Arabinose 5-phosphate <=> D-Ribulose 5-phosphate (R01530, EC 5.3.1.13). Catalysed by arabinose-5-phosphate isomerase: PU634_13805.
(2) D-Arabinose 5-phosphate => 3-Deoxy-D-manno-octulosonate 8-phosphate. 3-Deoxy-D-manno-octulosonate 8-phosphate + Orthophosphate <=> Phosphoenolpyruvate + D-Arabinose 5-phosphate + H2O (R03254, EC 2.5.1.55). Catalysed by 2-dehydro-3-deoxyphosphooctonate aldolase (KDO 8-P synthase): kdsA (PU634_11275).
(3) 3-Deoxy-D-manno-octulosonate 8-phosphate => 3-Deoxy-D-manno-octulosonate. 3-Deoxy-D-manno-octulosonate 8-phosphate + H2O <=> 3-Deoxy-D-manno-octulosonate + Orthophosphate (R03350, EC 3.1.3.45). Catalysed by 3-deoxy-D-manno-octulosonate 8-phosphate phosphatase (KDO 8-P phosphatase): kdsC (PU634_13810).
(4) 3-Deoxy-D-manno-octulosonate => CMP-3-deoxy-D-manno-octulosonate. CTP + 3-Deoxy-D-manno-octulosonate <=> Diphosphate + CMP-3-deoxy-D-manno-octulosonate (R03351, EC 2.7.7.38). Catalysed by 3-deoxy-manno-octulosonate cytidylyltransferase (CMP-KDO synthetase): kdsB (PU634_08380).

[dTDP-L-Rha biosynthesis, Glc-1P => dTDP-L-Rha (module M00793, complete in this genome)]
(1) D-Glucose 1-phosphate => dTDP-glucose. dTTP + D-Glucose 1-phosphate <=> Diphosphate + dTDP-glucose (R02328, EC 2.7.7.24). Catalysed by glucose-1-phosphate thymidylyltransferase: rfbA (PU634_08810).
(2) dTDP-glucose => dTDP-4-oxo-6-deoxy-D-glucose. dTDP-glucose <=> dTDP-4-oxo-6-deoxy-D-glucose + H2O (R06513, EC 4.2.1.46). Catalysed by dTDP-glucose 4,6-dehydratase: rfbB (PU634_08800).
(3) dTDP-4-oxo-6-deoxy-D-glucose <=> dTDP-4-dehydro-beta-L-rhamnose (R06514, EC 5.1.3.13). Catalysed by dTDP-4-dehydrorhamnose 3,5-epimerase: rfbC (PU634_08815).
(4) dTDP-4-dehydro-beta-L-rhamnose => dTDP-L-rhamnose. dTDP-L-rhamnose + NADP+ <=> dTDP-4-dehydro-beta-L-rhamnose + NADPH + H+ (R02777, EC 1.1.1.133). Catalysed by dTDP-4-dehydrorhamnose reductase: rfbD (PU634_08805).

[UDP-QuiNAc biosynthesis, UDP-GlcNAc => UDP-QuiNAc (module M01009, complete in this genome)]
(1) UDP-N-acetyl-alpha-D-glucosamine => UDP-2-acetamido-4-dehydro-2,6-dideoxyglucose. UDP-N-acetyl-alpha-D-glucosamine <=> UDP-2-acetamido-4-dehydro-2,6-dideoxyglucose + H2O (R10266, EC 4.2.1.135). Catalysed by UDP-N-acetylglucosamine 4,6-dehydratase: PU634_03925.
(2) UDP-2-acetamido-4-dehydro-2,6-dideoxyglucose => UDP-2-acetamido-2,6-dideoxy-alpha-D-glucose. UDP-2-acetamido-4-dehydro-2,6-dideoxyglucose + NADPH + H+ <=> UDP-2-acetamido-2,6-dideoxy-alpha-D-glucose + NADP+ (R12556, EC 1.1.1.426). Catalysed by UDP-N-acetyl-alpha-D-quinovosamine dehydrogenase: PU634_03915. Alternatively: UDP-2-acetamido-4-dehydro-2,6-dideoxyglucose + NADH + H+ <=> UDP-2-acetamido-2,6-dideoxy-alpha-D-glucose + NAD+ (R12760, EC 1.1.1.426). Catalysed by UDP-N-acetyl-alpha-D-quinovosamine dehydrogenase: PU634_03915.

[GDP-6-deoxy-Tal biosynthesis, GDP-Man => GDP-6-deoxy-Tal (module M01019, complete in this genome)]
(1) GDP-mannose => GDP-4-dehydro-6-deoxy-D-mannose. GDP-mannose <=> GDP-4-dehydro-6-deoxy-D-mannose + H2O (R00888, EC 4.2.1.47). Catalysed by GDPmannose 4,6-dehydratase: gmd (PU634_08770).
(2) GDP-4-dehydro-6-deoxy-D-mannose => GDP-6-deoxy-D-talose. GDP-6-deoxy-D-talose + NAD+ <=> GDP-4-dehydro-6-deoxy-D-mannose + NADH + H+ (R03396, EC 1.1.1.135). Catalysed by GDP-6-deoxy-D-talose 4-dehydrogenase: PU634_08775. Alternatively: GDP-6-deoxy-D-talose + NADP+ <=> GDP-4-dehydro-6-deoxy-D-mannose + NADPH + H+ (R03398, EC 1.1.1.135). Catalysed by GDP-6-deoxy-D-talose 4-dehydrogenase: PU634_08775.

[GDP-DDmanHep biosynthesis, sedoheptulose-7P => GDP-DDmanHep (module M01028, partly present)]
(1) Sedoheptulose 7-phosphate <=> D-glycero-alpha-D-manno-Heptose 7-phosphate (R09769, EC 5.3.1.28). Catalysed by D-sedoheptulose 7-phosphate isomerase: lpcA.
(2) D-glycero-alpha-D-manno-Heptose 7-phosphate => D-glycero-alpha-D-manno-Heptose 1,7-bisphosphate. Reaction R09770. No gene is listed for this step.
(3) D-glycero-alpha-D-manno-Heptose 1,7-bisphosphate => D-glycero-alpha-D-manno-Heptose 1-phosphate. D-glycero-alpha-D-manno-Heptose 1,7-bisphosphate + H2O <=> D-glycero-alpha-D-manno-Heptose 1-phosphate + Orthophosphate (R09771, EC 3.1.3.83). Catalysed by D-glycero-D-manno-heptose 1,7-bisphosphate phosphatase: gmhB.
(4) D-glycero-alpha-D-manno-Heptose 1-phosphate => GDP-D-glycero-alpha-D-manno-heptose. Reaction R09772. No gene is listed for this step.

[Further reactions]
- D-Mannose 1-phosphate <=> GDP-mannose. GTP + D-Mannose 1-phosphate <=> Diphosphate + GDP-mannose (R00885, EC 2.7.7.13). Catalysed by mannose-1-phosphate guanylyltransferase / mannose-6-phosphate isomerase: PU634_08735.
- D-Glucose 1-phosphate <=> UDP-glucose. UTP + D-Glucose 1-phosphate <=> Diphosphate + UDP-glucose (R00289, EC 2.7.7.9). Catalysed by UTP--glucose-1-phosphate uridylyltransferase: galU (PU634_09820).
- N-Acetyl-alpha-D-glucosamine 1-phosphate => UDP-N-acetyl-alpha-D-glucosamine. UTP + N-Acetyl-alpha-D-glucosamine 1-phosphate <=> Diphosphate + UDP-N-acetyl-alpha-D-glucosamine (R00416, EC 2.7.7.23). Catalysed by bifunctional UDP-N-acetylglucosamine pyrophosphorylase / glucosamine-1-phosphate N-acetyltransferase: glmU (PU634_15900).

[Compounds on the reference map, across all species]
UDP-glucose; UDP-N-acetyl-alpha-D-glucosamine; GDP-mannose; D-Glucose 1-phosphate; CMP-N-acetylneuraminate; UDP-glucuronate; D-Ribulose 5-phosphate; UDP-N-acetyl-D-galactosamine; N-Acetylneuraminate; D-Mannose 6-phosphate; GDP-L-fucose; CDP-glucose; D-Mannose 1-phosphate; N-Acetyl-D-mannosamine; dTDP-4-dehydro-beta-L-rhamnose; dTDP-glucose; Ferricytochrome b5; Ferrocytochrome b5; D-Arabinose 5-phosphate; UDP-N-acetyl-D-mannosamine; 3-Deoxy-D-manno-octulosonate; CDP-4-dehydro-6-deoxy-D-glucose; GDP-4-dehydro-6-deoxy-D-mannose; CDP-abequose; UDP-L-rhamnose; UDP-L-iduronate; GDP-6-deoxy-D-talose; GDP-6-deoxy-D-mannose; dTDP-6-deoxy-beta-L-talose; dTDP-L-rhamnose; N-Glycoloyl-neuraminate; CDP-3,6-dideoxy-D-glucose; CDP-3,6-dideoxy-D-mannose; CMP-N-glycoloylneuraminate; UDP-4-dehydro-6-deoxy-D-glucose; CMP-3-deoxy-D-manno-octulosonate; N-Acetyl-D-mannosamine 6-phosphate; dTDP-4-amino-4,6-dideoxy-D-glucose; CDP-4-dehydro-3,6-dideoxy-D-glucose; dTDP-4-amino-4,6-dideoxy-D-galactose; 3-Deoxy-D-manno-octulosonate 8-phosphate; N-Acetyl-alpha-D-glucosamine 1-phosphate; UDP-N-acetyl-2-amino-2-deoxy-D-glucuronate; UDP-2-acetamido-4-dehydro-2,6-dideoxyglucose; UDP-2-acetamido-4-amino-2,4,6-trideoxy-alpha-D-glucose; Sedoheptulose 7-phosphate; dTDP-4-acetamido-4,6-dideoxy-D-glucose; UDP-N-acetyl-D-mannosaminouronate; N-Acetylneuraminate 9-phosphate; ADP-D-glycero-beta-D-manno-heptose; ADP-L-glycero-beta-D-manno-heptose; dTDP-D-fucose; D-glycero-beta-D-manno-Heptose 7-phosphate; D-glycero-beta-D-manno-Heptose 1-phosphate; D-glycero-beta-D-manno-Heptose 1,7-bisphosphate; dTDP-4-oxo-6-deoxy-D-glucose; dTDP-3-oxo-6-deoxy-D-glucose; dTDP-3-amino-3,6-dideoxy-D-glucose; UDP-N-acetyl-D-galactosaminuronic acid; UDP-L-Ara4N; UDP-L-Ara4FN; UDP-L-Ara4O; Undecaprenyl phosphate alpha-L-Ara4FN; Undecaprenyl phosphate alpha-L-Ara4N; CDP-4-dehydro-3,6-dideoxy-D-glucose epimer; CDP-ascarylose; UDP-4-keto-rhamnose; UDP-2,3-diacetamido-2,3-dideoxy-alpha-D-glucuronate; UDP-2,3-diacetamido-2,3-dideoxy-alpha-D-mannuronate; UDP-2-acetamido-2,6-dideoxy-beta-L-arabino-hexos-4-ulose; D-glycero-alpha-D-manno-Heptose 7-phosphate; D-glycero-alpha-D-manno-Heptose 1,7-bisphosphate; D-glycero-alpha-D-manno-Heptose 1-phosphate; GDP-D-glycero-alpha-D-manno-heptose; dTDP-3-amino-3,6-dideoxy-alpha-D-galactopyranose; dTDP-3-dehydro-6-deoxy-alpha-D-galactopyranose; UDP-4-amino-4,6-dideoxy-N-acetyl-beta-L-altrosamine; UDP-2,4-bis(acetamido)-2,4,6-trideoxy-beta-L-altropyranose; 2,4-Bis(acetamido)-2,4,6-trideoxy-beta-L-altropyranose; Pseudaminic acid; CMP-pseudaminic acid; dTDP-3-acetamido-3,6-dideoxy-alpha-D-galactopyranose; UDP-N,N'-diacetylbacillosamine; UDP-2-acetamido-3-amino-2,3-dideoxy-alpha-D-glucuronate; UDP-2-acetamido-2-deoxy-alpha-D-ribo-hex-3-uluronate; dTDP-4-acetamido-4,6-dideoxy-alpha-D-galactose; N,N'-Diacetyllegionaminate; CMP-N,N'-diacetyllegionaminate; 2,4-Diacetamido-2,4,6-trideoxy-D-mannopyranose; GDP-4-dehydro-3,6-dideoxy-alpha-D-mannose; GDP-beta-L-colitose; GDP-4-amino-4,6-dideoxy-alpha-D-mannose; GDP-4-acetamido-4,6-dideoxy-alpha-D-mannose; dTDP-alpha-D-fucofuranose; UDP-2-acetamido-2,6-dideoxy-beta-L-talose; UDP-2-acetamido-2,6-dideoxy-beta-L-lyxo-4-hexulose; UDP-N-acetyl-beta-L-fucosamine; 3-Deoxy-D-glycero-D-galacto-non-2-ulopyranosonate; 3-Deoxy-D-glycero-D-galacto-non-2-ulopyranosonate 9-phosphate; CMP-3-deoxy-D-glycero-D-galacto-non-2-ulopyranosonate; UDP-2-acetamido-2-deoxy-alpha-D-galacturonamide; UDP-2,3-dideoxy-2-acetamido-3-acetamidino-alpha-D-mannuronic acid; UDP-2-acetamido-4-(D-alanylamino)-2,4,6-trideoxy-alpha-D-glucopyranose; UDP-2-acetamido-4-(D-alanylamino)-2,4,6-trideoxy-alpha-D-mannopyranose; 2-Acetamido-4-(D-alanylamino)-2,4,6-trideoxy-D-mannopyranose; 5-N-Acetyl-7-N-(D-alanyl)-legionaminic acid; CMP-5-N-acetyl-7-N-(D-alanyl)-legionaminic acid; UDP-2,4-diacetamido-2,4,6-trideoxy-beta-L-idose; UDP-2,4-diacetamido-2,4,6-trideoxy-beta-L-gulose; 2,4-Diacetamido-2,4,6-trideoxy-beta-L-gulose; 5,7-Diacetamido-3,5,7,9-tetradeoxy-L-glycero-D-galacto-non-2-ulosonic acid; CMP-5,7-diacetamido-3,5,7,9-tetradeoxy-L-glycero-D-galacto-non-2-ulosonic acid; dTDP-3-acetamido-3,6-dideoxy-alpha-D-glucose; UDP-2-acetamido-2,6-dideoxy-alpha-D-galactose; UDP-2-acetamido-2,6-dideoxy-alpha-D-glucose; UDP-2,6-dideoxy-2-acetamidino-beta-L-galactose; UDP-4-amino-4,6-dideoxy-N-acetyl-beta-L-idosamine; GDP-N-formyl-alpha-D-perosamine; UDP-2-acetamido-4-amino-2,4,6-trideoxy-D-galactose; UDP-2-acetamido-2-deoxy-L-altruronic acid; UDP-N-acetyl-alpha-D-xylosamine; UDP-yelosamine

[Modules complete in this genome]
- CMP-KDO biosynthesis, ribulose-5P => CMP-KDO (M00063)
- ADP-LDmanHep biosynthesis, sedoheptulose-7P => ADP-LDmanHep (M00064)
- dTDP-L-Rha biosynthesis, Glc-1P => dTDP-L-Rha (M00793)
- UDP-QuiNAc biosynthesis, UDP-GlcNAc => UDP-QuiNAc (M01009)
- GDP-6-deoxy-Tal biosynthesis, GDP-Man => GDP-6-deoxy-Tal (M01019)

[Related pathways]
- Pentose phosphate pathway; Fructose and mannose metabolism; Amino sugar and nucleotide sugar metabolism; Lipopolysaccharide biosynthesis
